A KEGG organism pathway
Organism: Mycoplasma parvum (Prokaryotes > Bacteria > Mycoplasmatota > Mycoplasma)
The steps and any description are KEGG's general ones. This genome's genes are matched to them by orthology.
Only part of this genome's gene assignments is listed here.

[Genes]
* PRV_01875: DNA ligase (NAD+) [K01972; EC 6.5.1.2]
* PRV_01845: ATP-dependent DNA helicase UvrD/PcrA/SRS2 [K03657; EC 5.6.2.4]

Name of this pathway: Nucleotide excision repair - Mycoplasma parvum
KEGG pathway mpv03420
Class: Genetic Information Processing > Replication and repair
